One subsystem of EMBL GEMs Roseovarius nanhaiticus DSM 29590, a genome-scale metabolic model of Roseovarius nanhaiticus DSM 29590: 33 reactions and 29 genes.
The model file names no subsystems; reactions are grouped by the subsystem or pathway that their identifiers have in BiGG, VMH, KEGG or MetaCyc, so a group may be only a fragment of its pathway.

- Calcium [cytosol] + Sodium [periplasm] <=> Sodium [cytosol] + Calcium [periplasm]. Calcium / sodium antiporter (1:1), encoded by WP_076534044.1 or WP_076534659.1.
- H+ [cytosol] + 2 Chloride [periplasm] => 2 Chloride [cytosol] + H+ [periplasm]. Chloride transport out via proton antiport (2:1) (periplasm), no gene assigned.
- 4 Cu+ + 4 H+ + O2 => 4 Cu2+ + 2 H2O in the periplasm. Cuprous Oxidase (Cu+1) (EC 1.16.3), encoded by WP_076530810.1.
- Cu2+ [periplasm] => Cu2+ [cytosol]. Copper transport in via permease (no H+), encoded by WP_076530776.1.
- ATP [cytosol] + Cu2+ [cytosol] + H2O [cytosol] => ADP [cytosol] + H+ [cytosol] + Phosphate [cytosol] + Cu2+ [periplasm]. Copper (Cu+2) ABC transporter (periplasm) (EC 3.6.3.4), encoded by WP_036540305.1 or WP_076535017.1.
- Fe2+ [periplasm] => Fe2+ [cytosol]. Iron (+2) transport in via permease (no H+), encoded by WP_076530776.1.
- ATP [cytosol] + H2O [cytosol] + Fe-enterobactin [periplasm] => ADP [cytosol] + Fe-enterobactin [cytosol] + H+ [cytosol] + Phosphate [cytosol]. Fe-enterobactin transport via ABC system (periplasm) (EC 3.6.3.34), no gene assigned.
- 2 Fe-enterobactin + Reduced FMN => 2 Enterochelin + 2 Fe2+ + FMN + 2 H+ in the cytosol. Fe-enterobactin reduction (Fe(III)-unloading), no gene assigned.
- Enterochelin + 3 H2O => 3 2,3-dihydroxybenzoylserine + 3 H+ in the cytosol. Enterochelin Esterase (EC 3.1.1), no gene assigned.
- Enterochelin [periplasm] + H+ [periplasm] => H+ [cytosol] + Enterochelin [extracellular space]. Enterochelin transport (secretion periplasm), encoded by WP_083687060.1.
- 4 Fe2+ + 4 H+ + O2 => 4 Fe3+ + 2 H2O in the periplasm. Ferroxidase (EC 1.16.3.1), encoded by WP_076530810.1.
- ATP [cytosol] + H2O [cytosol] + Fe3+ [periplasm] => ADP [cytosol] + Fe3+ [cytosol] + H+ [cytosol] + Phosphate [cytosol]. Iron (III) transport via ABC system (periplasm to cytoplasm) (EC 3.6.3.30), encoded by WP_076531671.1 and WP_076531852.1 and WP_083687158.1.
- ATP [cytosol] + H2O [cytosol] + Magnesium [periplasm] => ADP [cytosol] + H+ [cytosol] + Magnesium [cytosol] + Phosphate [cytosol]. Magnesium (Mg+2) ABC transporter (ubtake, periplasm) (EC 3.6.3.2), encoded by WP_076530051.1 or WP_083687000.1.
- Mn2+ [periplasm] => Mn2+ [cytosol]. Manganese transport in via permease (no H+), encoded by WP_076530776.1.
- ATP [cytosol] + H2O [cytosol] + Mn2+ [periplasm] => ADP [cytosol] + H+ [cytosol] + Mn2+ [cytosol] + Phosphate [cytosol]. Manganese Mn2 transport via ABC system periplasm (EC 3.6.3.35), encoded by WP_076534201.1 and WP_076534203.1 and WP_076534205.1 and WP_076534207.1.
- ATP [cytosol] + H2O [cytosol] + Molybdate [periplasm] => ADP [cytosol] + H+ [cytosol] + Molybdate [cytosol] + Phosphate [cytosol]. Molybdate transport via ABC system (periplasm) (EC 3.6.3.29), encoded by WP_076531840.1 and WP_076531842.1 and WP_076531844.1.
- Sodium [cytosol] + H+ [periplasm] => H+ [cytosol] + Sodium [periplasm]. Sodium transport out via proton antiport (cytoplasm to periplasm), encoded by WP_076532965.1 or WP_076533863.1 or WP_076534922.1.
- Ammonium [periplasm] <=> Ammonium [cytosol]. Ammonia reversible transport (periplasm), spontaneous (no gene).
- ATP [cytosol] + H2O [cytosol] + Nickel [cytosol] => ADP [cytosol] + H+ [cytosol] + Phosphate [cytosol] + Nickel [periplasm]. Nickle (Ni+2) ABC transporter (periplasm) (EC 3.6.3.24), encoded by WP_036540305.1.
- O2 [periplasm] <=> O2 [cytosol]. O2 transport via diffusion (periplasm), spontaneous (no gene).
- ATP [cytosol] + H2O [cytosol] + Salmochelin-S4-Fe-III [periplasm] => ADP [cytosol] + H+ [cytosol] + Phosphate [cytosol] + Salmochelin-S4-Fe-III [cytosol]. Salmochelin S4 Fe III transport via ABC system periplasm, no gene assigned.
- Reduced FMN + 2 Salmochelin-S4-Fe-III => 2 Fe2+ + FMN + 2 H+ + 2 Salmochelin-S4 in the cytosol. Salmochelin S4 Fe III reduction Fe III unloading, no gene assigned.
- H+ [periplasm] + Salmochelin-S4 [periplasm] => H+ [cytosol] + Salmochelin-S4 [extracellular space]. Salmochelin S4 transport secretion periplasm, no gene assigned.
- ATP [cytosol] + H2O [cytosol] + Sulfate [periplasm] => ADP [cytosol] + H+ [cytosol] + Phosphate [cytosol] + Sulfate [cytosol]. Sulfate transport via ABC system (periplasm) (EC 3.6.3.25), encoded by WP_076531840.1 and WP_076531842.1 and WP_076531844.1.
- ATP [cytosol] + Cadmium [cytosol] + H2O [cytosol] => ADP [cytosol] + H+ [cytosol] + Phosphate [cytosol] + Cadmium [periplasm]. Cadmium (Cd+2) ABC transporter (periplasm) (EC 3.6.3.46), encoded by WP_036540305.1.
- Cadmium [periplasm] => Cadmium [cytosol]. Cadmium (+2) transport in via permease (no H+), encoded by WP_076530776.1.
- ATP [cytosol] + Co2+ [cytosol] + H2O [cytosol] => ADP [cytosol] + H+ [cytosol] + Phosphate [cytosol] + Co2+ [periplasm]. Cobalt (Co+2) ABC transporter (periplasm), encoded by WP_036540305.1.
- Co2+ [periplasm] => Co2+ [cytosol]. Cobalt transport in via permease (no H+), encoded by WP_076530776.1.
- H+ [periplasm] + Potassium [periplasm] => H+ [cytosol] + Potassium [cytosol]. Potassium transport in via proton symport (periplasm), encoded by WP_076533028.1 or (WP_076533028.1 and WP_083687042.1).
- Potassium [cytosol] + H+ [periplasm] => H+ [cytosol] + Potassium [periplasm]. Potassium transport out via proton antiport (periplasm), encoded by WP_076534922.1 or WP_076535242.1 or WP_083686996.1.
- ATP [cytosol] + H2O [cytosol] + Zinc [cytosol] => ADP [cytosol] + H+ [cytosol] + Phosphate [cytosol] + Zinc [periplasm]. Zinc (Zn+2) ABC transporter, efflux (periplasm) (EC 3.6.3.5), encoded by WP_036540305.1.
- Zinc [periplasm] => Zinc [cytosol]. Zinc transport in via permease (no H+), encoded by WP_076530776.1.
- ATP [cytosol] + H2O [cytosol] + Zinc [periplasm] => ADP [cytosol] + H+ [cytosol] + Phosphate [cytosol] + Zinc [cytosol]. Zinc (Zn+2) transport via ABC system (periplasm) (EC 3.6.3.5), encoded by WP_076532688.1 and WP_076533566.1 and WP_083687020.1.

Subsystem: Inorganic Ion Transport and Metabolism